Complex: Predicted complex LAMTOR3-LAMTOR4-LAMTOR5-RPTOR and others
Organism: Homo sapiens
Complex Portal accession: CPX-22459

Components:
LAMTOR5 (Ragulator complex protein LAMTOR5, UniProt O43504)
LAMTOR4 (Ragulator complex protein LAMTOR4, UniProt Q0VGL1)
RRAGB (Ras-related GTP-binding protein B, UniProt Q5VZM2)
RRAGA (Ras-related GTP-binding protein A, UniProt Q7L523)
RPTOR (Regulatory-associated protein of mTOR, UniProt Q8N122)
LAMTOR3 (Ragulator complex protein LAMTOR3, UniProt Q9UHA4)

hu.MAP: huMAP3_03271.1
Evidence: machine learning method evidence used in automatic assertion (ECO:0008004)